# Phenazine biosynthesis - Streptomyces solicamelliae
KEGG pathway ssoc00405
Organism: Streptomyces solicamelliae (Prokaryotes > Bacteria > Actinomycetota > Streptomyces)
Derived from the reference map by orthology, which does not show that the pathway is active here.
Class: Metabolism > Biosynthesis of other secondary metabolites

Pyocyanine biosynthesis, chorismate => pyocyanine (module M00835, partly present)
1. Chorismate => 2-Amino-2-deoxyisochorismate. 2-Amino-2-deoxyisochorismate + L-Glutamate <=> Chorismate + L-Glutamine (R08956, EC 2.6.1.86). Catalysed by 2-amino-4-deoxychorismate synthase: ABZO31_08345, ABZO31_11250, ABZO31_28225.
2. 2-Amino-2-deoxyisochorismate => (5S,6S)-6-Amino-5-hydroxycyclohexa-1,3-diene-1-carboxylate. 2-Amino-2-deoxyisochorismate + H2O <=> (5S,6S)-6-Amino-5-hydroxycyclohexa-1,3-diene-1-carboxylate + Pyruvate (R11463, EC 3.3.2.15). Catalysed by trans-2,3-dihydro-3-hydroxyanthranilic acid synthase: ABZO31_11255, ABZO31_28220.
3. (5S,6S)-6-Amino-5-hydroxycyclohexa-1,3-diene-1-carboxylate <=> (1R,6S)-6-Amino-5-oxocyclohex-2-ene-1-carboxylate (R09707, EC 5.3.3.17). Catalysed by trans-2,3-dihydro-3-hydroxyanthranilate isomerase: ABZO31_28230.
4. (1R,6S)-6-Amino-5-oxocyclohex-2-ene-1-carboxylate => (1R,5aS,6R)-4a-Hydroxy-1,4,4a,5,5a,6,9,10a-octahydrophenazine-1,6-dicarboxylate. 2 (1R,6S)-6-Amino-5-oxocyclohex-2-ene-1-carboxylate <=> (1R,5aS,6R)-4a-Hydroxy-1,4,4a,5,5a,6,9,10a-octahydrophenazine-1,6-dicarboxylate + H2O (R11568). Catalysed by phenazine biosynthesis protein: ABZO31_28210.
5. (1R,5aS,6R)-4a-Hydroxy-1,4,4a,5,5a,6,9,10a-octahydrophenazine-1,6-dicarboxylate => (1R,6R)-1,4,5,5a,6,9-Hexahydrophenazine-1,6-dicarboxylate. (1R,5aS,6R)-4a-Hydroxy-1,4,4a,5,5a,6,9,10a-octahydrophenazine-1,6-dicarboxylate <=> (1R,6R)-1,4,5,5a,6,9-Hexahydrophenazine-1,6-dicarboxylate + H2O (R11569). Catalysed by phenazine biosynthesis protein: ABZO31_28210.
6. (1R,6R)-1,4,5,5a,6,9-Hexahydrophenazine-1,6-dicarboxylate => (1R,10aS)-1,4,10,10a-Tetrahydrophenazine-1-carboxylate. (1R,6R)-1,4,5,5a,6,9-Hexahydrophenazine-1,6-dicarboxylate + Oxygen <=> (1R,10aS)-1,4,10,10a-Tetrahydrophenazine-1-carboxylate + Hydrogen peroxide + CO2 (R11570). Non-enzymatic.
7. (1R,10aS)-1,4,10,10a-Tetrahydrophenazine-1-carboxylate => (10aS)-10,10a-Dihydrophenazine-1-carboxylate. (1R,10aS)-1,4,10,10a-Tetrahydrophenazine-1-carboxylate + Oxygen <=> (10aS)-10,10a-Dihydrophenazine-1-carboxylate + Hydrogen peroxide (R11491, EC 1.10.3.16). Catalysed by dihydrophenazinedicarboxylate synthase: phzG (ABZO31_28235).
8. (10aS)-10,10a-Dihydrophenazine-1-carboxylate <=> 5,10-Dihydrophenazine-1-carboxylate (R11576). Non-enzymatic.
9. 5,10-Dihydrophenazine-1-carboxylate => Phenazine-1-carboxylate. 5,10-Dihydrophenazine-1-carboxylate + Oxygen <=> Phenazine-1-carboxylate + Hydrogen peroxide (R11577). Non-enzymatic.
10. Phenazine-1-carboxylate => 5-Methylphenazine-1-carboxylate. Reaction R11533. No gene is listed for this step.
11. 5-Methylphenazine-1-carboxylate => Pyocyanine. Reaction R11346. No gene is listed for this step.

Further reactions
Chorismate => Anthranilate. Chorismate + L-Glutamine <=> Anthranilate + Pyruvate + L-Glutamate (R00986, EC 4.1.3.27). Catalysed by anthranilate synthase component I: ABZO31_07940.
(1R,6R)-1,4,5,5a,6,9-Hexahydrophenazine-1,6-dicarboxylate => (1R,10aS)-1,4,10,10a-Tetrahydrophenazine-1,6-dicarboxylate. (1R,6R)-1,4,5,5a,6,9-Hexahydrophenazine-1,6-dicarboxylate + Oxygen <=> (1R,10aS)-1,4,10,10a-Tetrahydrophenazine-1,6-dicarboxylate + Hydrogen peroxide (R11489, EC 1.10.3.16). Catalysed by dihydrophenazinedicarboxylate synthase: phzG.
(1R,10aS)-1,4,10,10a-Tetrahydrophenazine-1,6-dicarboxylate => (5aS)-5,5a-Dihydrophenazine-1,6-dicarboxylate. (1R,10aS)-1,4,10,10a-Tetrahydrophenazine-1,6-dicarboxylate + Oxygen <=> (5aS)-5,5a-Dihydrophenazine-1,6-dicarboxylate + Hydrogen peroxide (R11490, EC 1.10.3.16). Catalysed by dihydrophenazinedicarboxylate synthase: phzG.
(1R)-1,4,5,10-Tetrahydrophenazine-1-carboxylate => 5,10-Dihydrophenazine-1-carboxylate. (1R)-1,4,5,10-Tetrahydrophenazine-1-carboxylate + Oxygen <=> 5,10-Dihydrophenazine-1-carboxylate + Hydrogen peroxide (R11492, EC 1.10.3.16). Catalysed by dihydrophenazinedicarboxylate synthase: phzG.

Other genes on the map
ABZO31_32055
